A KEGG organism pathway
Organism: Providencia rustigianii (Prokaryotes > Bacteria > Enterobacteria > Providencia)
The steps and any description are KEGG's general ones. This genome's genes are matched to them by orthology.

## Genes
NCTC6933_00062: 16S ribosomal RNA [K01977]
NCTC6933_00487: 16S ribosomal RNA [K01977]
NCTC6933_00653: 16S ribosomal RNA [K01977]
NCTC6933_01017: 16S ribosomal RNA [K01977]
NCTC6933_03128: 16S ribosomal RNA [K01977]
NCTC6933_03778: 16S ribosomal RNA [K01977]
NCTC6933_03840: 16S ribosomal RNA [K01977]
NCTC6933_00066: 23S ribosomal RNA [K01980]
NCTC6933_00490: 23S ribosomal RNA [K01980]
NCTC6933_00656: 23S ribosomal RNA [K01980]
NCTC6933_01021: 23S ribosomal RNA [K01980]
NCTC6933_03124: 23S ribosomal RNA [K01980]
NCTC6933_03775: 23S ribosomal RNA [K01980]
NCTC6933_03837: 23S ribosomal RNA [K01980]
NCTC6933_00067: 5S ribosomal RNA [K01985]
NCTC6933_00491: 5S ribosomal RNA [K01985]
NCTC6933_00657: 5S ribosomal RNA [K01985]
NCTC6933_01022: 5S ribosomal RNA [K01985]
NCTC6933_03123: 5S ribosomal RNA [K01985]
NCTC6933_03774: 5S ribosomal RNA [K01985]
NCTC6933_03834: 5S ribosomal RNA [K01985]
NCTC6933_03836: 5S ribosomal RNA [K01985]
rpsA_1 (NCTC6933_01317): 30S ribosomal protein S1 [K02945]
rpsB (NCTC6933_03157): 30S ribosomal protein S2 [K02967]
rpsC (NCTC6933_03815): 30S ribosomal protein S3 [K02982]
rpsD (NCTC6933_03795): 30S ribosomal protein S4 [K02986]
rpsE (NCTC6933_03803): 30S ribosomal protein S5 [K02988]
rpsF (NCTC6933_03684): 30S ribosomal protein S6 [K02990]
rpsG_2 (NCTC6933_00439): 30S ribosomal protein S7 [K02992]
rpsH (NCTC6933_03806): 30S ribosomal protein S8 [K02994]
rpsI (NCTC6933_03314): 30S ribosomal protein S9 [K02996]
rpsJ (NCTC6933_03823): 30S ribosomal protein S10 [K02946]
rpsK (NCTC6933_03796): 30S ribosomal protein S11 [K02948]
rpsL (NCTC6933_00437): 30S ribosomal protein S12 [K02950]
rpsN (NCTC6933_03807): 30S ribosomal protein S14 [K02954]
rpsP (NCTC6933_01003): 30S ribosomal protein S16 [K02959]
rpsQ (NCTC6933_03812): 30S ribosomal protein S17 [K02961]
rpsR (NCTC6933_03682): 30S ribosomal protein S18 [K02963]
rpsS (NCTC6933_03818): 30S ribosomal protein S19 [K02965]
rpsT (NCTC6933_00741): 30S ribosomal protein S20 [K02968]
rpsU (NCTC6933_03239): 30S ribosomal protein S21 [K02970]
rplA (NCTC6933_00445): 50S ribosomal protein L1 [K02863]
rplB (NCTC6933_03819): 50S ribosomal protein L2 [K02886]
rplC (NCTC6933_03822): 50S ribosomal protein L3 [K02906]
rplD (NCTC6933_03821): 50S ribosomal protein L4 [K02926]
rplE_1 (NCTC6933_03808): 50S ribosomal protein L5 [K02931]
rplF (NCTC6933_03805): 50S ribosomal protein L6 [K02933]
rplI (NCTC6933_03681): 50S ribosomal protein L9 [K02939]
rplJ (NCTC6933_00446): 50S ribosomal protein L8 [K02864]
rplK (NCTC6933_00444): 50S ribosomal protein L11 [K02867]
rplL (NCTC6933_00447): L8 [K02935]
rplM (NCTC6933_03315): 50S ribosomal protein L13 [K02871]
rplN (NCTC6933_03811): 50S ribosomal protein L14 [K02874]
rplO (NCTC6933_03801): 50S ribosomal protein L15 [K02876]
rplP (NCTC6933_03814): 50S ribosomal protein L16 [K02878]
rplQ (NCTC6933_03793): 50S ribosomal protein L17 [K02879]
rplR (NCTC6933_03804): 50S ribosomal protein L18 [K02881]
rplS (NCTC6933_01006): 50S ribosomal protein L19 [K02884]
rplT (NCTC6933_01633): 50S ribosomal protein L20 [K02887]
rplU (NCTC6933_03647): 50S ribosomal protein L21 [K02888]
rplW (NCTC6933_03820): 50S ribosomal protein L23 [K02892]
rplX (NCTC6933_03810): 50S ribosomal protein L24 [K02895]
rplY (NCTC6933_02247): 50S ribosomal protein L25 [K02897]
rpmA (NCTC6933_03646): 50S ribosomal protein L27 [K02899]
rpmB (NCTC6933_03940): 50S ribosomal protein L28 [K02902]
rpmC (NCTC6933_03813): 50S ribosomal protein L29 [K02904]
rpmD (NCTC6933_03802): 50S ribosomal protein L30 [K02907]
rpmE2 (NCTC6933_02673): 50S ribosomal protein L31 type B [K02909]
rpmE (NCTC6933_03870): 50S ribosomal protein L31 [K02909]
rpmF (NCTC6933_02210): 50S ribosomal protein L32 [K02911]
rpmG (NCTC6933_03939): 50S ribosomal protein L33 [K02913]
rpmH (NCTC6933_03972): 50S ribosomal protein L34 [K02914]
rpmI (NCTC6933_01632): Ribosomal protein A [K02916]
rpmJ2 (NCTC6933_00012): 50S ribosomal protein L36 2 [K02919]
rpmJ (NCTC6933_03798): Ribosomal protein B [K02919]

This pathway is Ribosome - Providencia rustigianii.
KEGG pathway prj03010
Class: Genetic Information Processing > Translation
